Organism: Oryza sativa ssp. indica
Source: MapMan bin assignment (PLAZA 5.0)

Genes assigned to this bin (1):
- OsR498G0204383000.01

MapMan bin: Protein translocation > peroxisome > importomer translocation system > receptor monoubiquitination system > ubiquitin conjugating component Pex4
Identifier: 23.4.1.3.1
Parent bin: Protein translocation > peroxisome > importomer translocation system > receptor monoubiquitination system
